Amino acid metabolism > degradation > branched-chain amino acid > 3-hydroxyisobutyryl-CoA hydrolase (CHY)
Oropetium thomaeum, MapMan bin assignment (PLAZA 5.0)

Identifier: 4.2.7.4
Parent bin: Amino acid metabolism > degradation > branched-chain amino acid

Genes assigned to this bin (2):
- Ot_Chr1_g20117
- Ot_Chr6_g20875
